KEGG_PLASTOCYANIN
Populus trichocarpa, PlantGSEA

plastocyanin

Genes (2):
- Potri.005G246100
- Potri.002G016000
